Thiamine diphosphate biosynthesis in [Emmonsia] crescens

Class: Cofactor biosynthesis. Proteins placed by automatic annotation (unreviewed entries).

Sub-pathway: thiamine diphosphate from thiamine
Step 1 of 1: thiamine diphosphokinase (EC 2.7.6.2). Genes: GX50_00360 (A0A2B7ZTS3)
  thiamine + ATP = thiamine diphosphate + AMP + H(+) [RHEA:11576]

Sub-pathway: thiamine phosphate from 4-amino-2-methyl-5-diphosphomethylpyrimidine and 4-methyl-5-(2-phosphoethyl)-thiazole
Step 1 of 1: thiamine phosphate synthase (EC 2.5.1.3); hydroxyethylthiazole kinase (EC 2.7.1.50). Genes: GX50_07578 (A0A2B7Z951)
  4-methyl-5-(2-phosphooxyethyl)-thiazole + 4-amino-2-methyl-5-(diphosphooxymethyl)pyrimidine + H(+) = thiamine phosphate + diphosphate [RHEA:22328]
  2-(2-carboxy-4-methylthiazol-5-yl)ethyl phosphate + 4-amino-2-methyl-5-(diphosphooxymethyl)pyrimidine + 2 H(+) = thiamine phosphate + CO2 + diphosphate [RHEA:47848]
  2-[(2R,5Z)-2-carboxy-4-methylthiazol-5(2H)-ylidene]ethyl phosphate + 4-amino-2-methyl-5-(diphosphooxymethyl)pyrimidine + 2 H(+) = thiamine phosphate + CO2 + diphosphate [RHEA:47844]
  5-(2-hydroxyethyl)-4-methylthiazole + ATP = 4-methyl-5-(2-phosphooxyethyl)-thiazole + ADP + H(+) [RHEA:24212]

Not placed at a step:
Member. Genes: GX50_02816 (A0A2B7ZMD4)
  N(6)-(pyridoxal phosphate)-L-lysyl-[4-amino-5-hydroxymethyl-2-methylpyrimidine phosphate synthase] + L-histidyl-[4-amino-5-hydroxymethyl-2-methylpyrimidine phosphate synthase] + 2 Fe(3+) + 4 H2O = L-lysyl-[4-amino-5-hydroxymethyl-2-methylpyrimidine phosphate synthase] + (2S)-2-amino-5-hydroxy-4-oxopentanoyl-[4-amino-5-hydroxymethyl-2-methylpyrimidine phosphate synthase] + 4-amino-2-methyl-5-(phosphooxymethyl)pyrimidine + 3-oxopropanoate + 2 Fe(2+) + 2 H(+) [RHEA:65756]
